Vibrio campbellii ATCC BAA-1116
===============================

Carbohydrate-active enzymes of this genome, by CAZy family (locus or protein name [GenBank protein]).
Taxonomy ID: 338187
Lineage: cellular organisms; Bacteria; Pseudomonadati; Pseudomonadota; Gammaproteobacteria; Vibrionales; Vibrionaceae; Vibrio; Vibrio harveyi group; Vibrio campbellii
Glycoside Hydrolases (GH) in 61 proteins; GlycosylTransferases (GT) in 34 proteins; Polysaccharide Lyases (PL) in 1 proteins; Carbohydrate Esterases (CE) in 3 proteins; Auxiliary Activitys (AA) in 4 proteins; Carbohydrate-Binding Modules (CBM) in 32 proteins

GH1
  VIBHAR_06724 [ABU74608.1]
  VIBHAR_06938 [ABU74812.1]
GH2
  VIBHAR_06535 [ABU74426.1]
  M892_14415 [AGU96832.1]
GH3
  VIBHAR_00991 [AGU94568.1]
  VIBHAR_07121 + VIBHAR_07120 [ABU74992.1]
GH4
  VIBHAR_03622 [ABU72537.1]
GH9
  VIBHAR_03428 [ABU72373.1]
GH13
  VIBHAR_01206 [AGU94436.1]
  VIBHAR_04824 [ABU72733.1]
  VIBHAR_04858 [ABU72766.1]
  VIBHAR_05253 [ABU73159.1]
  VIBHAR_05679 [ABU73577.1]
  M892_16290 (fragment: VIBHAR_02935 + VIBHAR_02937) [ABU71888.1]
GH18
  VIBHAR_06254 [ABU74146.1]
GH18+CBM5
  VIBHAR_06955 [ABU74829.1]
GH18+CBM5+CBM73
  VIBHAR_00548 [ABU69551.1]
  VIBHAR_05899 [ABU73792.1]
GH18+CBM73
  VIBHAR_05656 [ABU73559.1]
GH19+CBM5
  VIBHAR_01081 [AGU94504.1]
GH20
  VIBHAR_01265 [AGU94400.1]
  VIBHAR_03430 [ABU72375.1]
  VIBHAR_06345 [ABU74236.1]
GH23
  VIBHAR_00998 [AGU94562.1]
  VIBHAR_01003 [AGU94557.1]
  VIBHAR_01149 [AGU94479.1]
  VIBHAR_01772 [AGU94152.1]
  VIBHAR_03316 [ABU72264.1]
  VIBHAR_03362 [ABU72309.1]
  VIBHAR_03593 [ABU72528.1]
  VIBHAR_04905 [ABU72813.1]
GH23+CBM50+CBM50+CBM50
  VIBHAR_03214 [ABU72163.1]
GH24
  VIBHAR_01975 [ABU70940.1]
GH36
  VIBHAR_01858 [AGU94099.1]
GH63
  VIBHAR_06895 [ABU74770.1]
GH73
  VIBHAR_01295 [AGU94377.1]
GH77
  VIBHAR_04850 [ABU72758.1]
GH92
  VIBHAR_06593 + VIBHAR_06597 (fragment) [ABU74484.1]
  VIBHAR_06598 [ABU74489.1]
  VIBHAR_06599 [ABU74490.1]
  VIBHAR_06601 [AGU97190.1]
  VIBHAR_06602 [ABU74493.1]
GH94
  VIBHAR_03431 [ABU72376.1]
GH102
  VIBHAR_03293 [ABU72241.1]
GH103
  VIBHAR_01388 [AGU94306.1]
GHnc
  VIBHAR_02291 [AGU93896.1]
  VIBHAR_03485 [ABU72430.1]
  VIBHAR_02998 [ABU71949.1]
  VIBHAR_p08216 [AGU99070.1]
  M892_06070 [AGU94303.1]
  VIBHAR_01395 [ABU70371.1]
  VIBHAR_01215 [ABU70204.1]
  M892_06890 [AGU94430.1]
  VIBHAR_02904 [ABU71857.1]
  M892_16440 [AGU95765.1]
GT1
  VIBHAR_00822 [AGU94704.1]
GT2
  VIBHAR_00661 [AGU94811.1]
  VIBHAR_02219 [AGU93950.1]
  VIBHAR_02661 [AGU93713.1]
  VIBHAR_02791 [ABU71745.1]
GT4
  VIBHAR_00660 [ABU69662.1]
  VIBHAR_00701 [ABU69703.1]
  VIBHAR_02220 [ABU71183.1]
  VIBHAR_02225 [ABU71188.1]
  VIBHAR_02226 [ABU71189.1]
  VIBHAR_02227 [ABU71190.1]
  VIBHAR_05199 [ABU73105.1]
  VIBHAR_05202 [ABU73108.1]
GT5
  VIBHAR_01576 [AGU94203.1]
GT9
  VIBHAR_00662 [AGU94810.1]
  VIBHAR_00680 [AGU94806.1]
GT19
  VIBHAR_03224 [ABU72173.1]
GT25
  VIBHAR_00665 [ABU69667.1]
GT28
  VIBHAR_00902 [AGU94639.1]
GT30
  VIBHAR_00679 [AGU94807.1]
GT35
  VIBHAR_04849 [ABU72757.1]
GT51
  VIBHAR_00034 [ABU69094.1]
  VIBHAR_03443 [ABU72388.1]
  VIBHAR_04852 [ABU72760.1]
GT83
  VIBHAR_02790 [ABU71744.1]
GT119
  M892_08385 [AGU94640.1]
  VIBHAR_00901 [ABU69900.1]
  VIBHAR_01216 [ABU70205.1]
  M892_06885 [AGU94429.1]
  M892_27770 [AGU98122.1]
  VIBHAR_07034 [ABU74908.1]
GT121
  VIBHAR_02223 [ABU71186.1]
  M892_02235 [AGU93946.1]
GTnc
  VIBHAR_02222 [ABU71185.1]
PLnc
  VIBHAR_00700 [ABU69702.1]
CE4+CBM12+CBM12
  chitin oligosaccharide deacetylase (VhCOD;VIBHAR_03626) [ABU72541.1]
CE9
  VIBHAR_01335 [AGU94346.1]
CE11
  VIBHAR_00907 [AGU94634.1]
AA10
  M892_18095 (fragment) [AGU98184.1]
AA10+CBM5
  VIBHAR_02190 [AGU93966.1]
  M892_18100 (fragment) [AGU98185.1]
AA10+CBM73
  lytic chitin monooxygenase (GbpA; VhLPMO10A; VIBHAR_04739) [ABU72648.1]
CBM5
  M892_01460 [AGU96007.1]
  M892_02370 [AGU96056.1]
  M892_25425 [AGU97874.1]
  VIBHAR_02195 [ABU71158.1]
  VIBHAR_05170 [ABU73076.1]
CBM5+CBM5
  VIBHAR_02194 [ABU71157.1]
CBM5+CBM73+GH18
  VIBHAR_03258 [ABU72206.1]
CBM5+GH18+CBM5
  VIBHAR_05945 [ABU73838.1]
CBM41+CBM48+GH13
  VIBHAR_04828 [ABU72737.1]
CBM48+GH13
  VIBHAR_04820 [ABU72729.1]
  VIBHAR_04851 [ABU72759.1]
CBM50
  M892_10790 [AGU94982.1]
  M892_13515 [AGU95363.1]
  VIBHAR_00390 [ABU69405.1]
  VIBHAR_03518 [ABU72454.1]
CBM50+CBM50+CBM50
  M892_12125 [AGU95146.1]
  VIBHAR_00097 [ABU69157.1]
CBM73+GH18
  VIBHAR_05607 [ABU73510.1]